CRISPR-Cas system in Oligella urethralis FDAARGOS 329

Genome GCF_002984485.1 (Betaproteobacteria); 7 of 46 orthologous groups present.

- Cas1, CRISPR-Cas system-associated integrase Cas1 (COG1518): CEQ07_RS04165 (WP_225792255.1, 317 aa), CEQ07_RS05515 (WP_105885337.1, 302 aa)
- Cas9, CRISPR-Cas system type-II protein Cas9 (COG3513): CEQ07_RS05510 (WP_225792276.1, 1025 aa)
- Cas3f, CRISPR-Cas type I-F system-associated endonuclease/helicase Cas3f, fused to Cas2 domain (COG5932): CEQ07_RS04160 (WP_105885205.1, 1148 aa)
- Cas5f, CRISPR-Cas system type I-F effector complex subunit Cas5f/Csy2,  RAMP superfamily (COG5933): CEQ07_RS04150 (WP_018025760.1, 333 aa)
- Cas6f, CRISPR-Cas system endoribonuclease Cas6f/Csy4, RAMP superfamily (COG5935): CEQ07_RS04140 (WP_018025758.1, 190 aa)
- Cas7f, CRISPR-Cas system type I-F effector complex subunit Cas7f/Csy3,  RAMP superfamily (COG5936): CEQ07_RS04145 (WP_105885204.1, 333 aa)
- Cas8f, CRISPR-Cas system type I-F effector complex large subunit Cas8f (COG5943): CEQ07_RS04155 (WP_018025761.1, 438 aa)
Not found in this genome: Cas3 (COG1203), Csm5 (COG1332), Cmr4 (COG1336), Csm3 (COG1337), Cas2 (COG1343), Cas10 (COG1353), Cmr1 (COG1367), Csm2 (COG1421), Cas4 (COG1468), Csx1 (COG1517), Csm4 (COG1567), Cas6 (COG1583), Cmr6 (COG1604), Cas5 (COG1688), Cmr3 (COG1769), Cas7 (COG1857), Cas3 (COG2254), Cmr5 (COG3337), Csa3 (COG3415), Cas7 (COG3649), Csm6 (COG4006), Cas4 (COG4343), Cas6a (COG5551), Cas10d (COG5930), Cas12a (COG5931), Cas6e (COG5934), Cas8a4 (COG5937), Cas8b1 (COG5938), Cas8b2 (COG5939), Cas8b3 (COG5940), Cas8c (COG5941), Cas8e (COG5942), Cas8g1 (COG5944), Csb1gr7 (COG5945), Csb5gr5 (COG5946), Csc1gr5 (COG5947), Csc2gr7 (COG5948), Cse2gr11 (COG5949), Csx10gr5 (COG5950)
